Organism: Anaerosporobacter mobilis DSM 15930. Proteins placed by automatic annotation (unreviewed entries).

Sub-pathway: L-valine from pyruvate
Step 1 of 4: acetolactate synthase (EC 2.2.1.6). Genes: SAMN02746066_00936 (A0A1M7G9T5), SAMN02746066_00935 (A0A1M7GAM1), SAMN02746066_02915 (A0A1M7KRT4), SAMN02746066_04402 (A0A1M7NDK8)
  2 pyruvate + H(+) = (2S)-2-acetolactate + CO2 [RHEA:25249]
Step 2 of 4: ketol-acid reductoisomerase (NADP(+)) (EC 1.1.1.86); ketol-acid reductoisomerase [NAD(P)(+)] (EC 1.1.1.383). Genes: ilvC (SAMN02746066_02916, A0A1M7KRQ8)
  (2R)-2,3-dihydroxy-3-methylbutanoate + NADP(+) = (2S)-2-acetolactate + NADPH + H(+) [RHEA:22068]
  (2R,3R)-2,3-dihydroxy-3-methylpentanoate + NADP(+) = (S)-2-ethyl-2-hydroxy-3-oxobutanoate + NADPH + H(+) [RHEA:13493]
Step 3 of 4: dihydroxy-acid dehydratase (EC 4.2.1.9). Genes: ilvD (SAMN02746066_04403, A0A1M7NDL6)
  (2R,3R)-2,3-dihydroxy-3-methylpentanoate = (S)-3-methyl-2-oxopentanoate + H2O [RHEA:27694]
  (2R)-2,3-dihydroxy-3-methylbutanoate = 3-methyl-2-oxobutanoate + H2O [RHEA:24809]
Step 4 of 4: branched-chain-amino-acid transaminase (EC 2.6.1.42). Genes: SAMN02746066_00416 (A0A1M7F5D8)
  L-isoleucine + 2-oxoglutarate = (S)-3-methyl-2-oxopentanoate + L-glutamate [RHEA:24801]
  L-leucine + 2-oxoglutarate = 4-methyl-2-oxopentanoate + L-glutamate [RHEA:18321]
  L-valine + 2-oxoglutarate = 3-methyl-2-oxobutanoate + L-glutamate [RHEA:24813]

Pathway: L-valine biosynthesis (amino-acid biosynthesis) in Anaerosporobacter mobilis DSM 15930.
